One subsystem of Ppolonicum (Penicillium-GEMs), a genome-scale metabolic model of Penicillium polonicum: 4 reactions and 3 genes.
The model file names no subsystems; reactions are grouped by the subsystem or pathway that their identifiers have in BiGG, VMH, KEGG or MetaCyc, so a group may be only a fragment of its pathway.

- NADPH + oxygen + H+ + 20-hydroxy-prefusarin -> H2O + NADP+ + 20-hydroxy-13-14 epoxy-prefusarin in the CCO-CYTOSOL. no name ENZRXN-23927, encoded by PENSP4T00000002570.
- NADPH + 20-hydroxy-13-14 epoxy-prefusarin + oxygen + H+ -> H2O + 20-hydroxy-fusarin + NADP+ in the CCO-CYTOSOL. no name ENZRXN-23928, encoded by PENSP4T00000002570.
- 7 H+ + 5 NADPH + S-adenosyl-L-methionine + a holo-[acyl-carrier protein] + acetyl-CoA + malonyl-CoA -> CO2 + 5 H2O + (5E,7E,9E,11E,13Z)-5,9,11,13-tetramethylpentadeca-5,7,9,11,13-pentaene-2,4-dioyl-[acp] + CoA + 5 NADP+ + S-adenosyl-L-homocysteine in the CCO-CYTOSOL. no name ENZRXN-23921, encoded by PENSP4T00000001675 or PENSP4T00000002917.
- L-homoserine + NADPH + ATP + (5E,7E,9E,11E,13Z)-5,9,11,13-tetramethylpentadeca-5,7,9,11,13-pentaene-2,4-dioyl-[acp] -> a holo-[acyl-carrier protein] + H2O + diphosphate + AMP + prefusarin + NADP+ in the CCO-CYTOSOL. no name ENZRXN-23922, encoded by PENSP4T00000001675 or PENSP4T00000002917.

Subsystem: fusarin C biosynthesis